CTP biosynthesis via salvage pathway in Fervidobacterium nodosum Rt17-B1

Class: Pyrimidine metabolism. Proteins placed by automatic annotation (unreviewed entries).

Sub-pathway: CTP from cytidine
Step 1 of 3: uridine/cytidine kinase (EC 2.7.1.48). Genes: Fnod_0453 (A7HK85)
  uridine + ATP = UMP + ADP + H(+) [RHEA:16825]
  cytidine + ATP = CMP + ADP + H(+) [RHEA:24674]
